Tight junction - Pseudoliparis swirei (Mariana hadal snailfish)
KEGG pathway pswi04530
Organism: Pseudoliparis swirei (Mariana hadal snailfish) (Eukaryotes > Animals > Fishes > other Teleostei)
Projected from a reference pathway through KEGG orthologs, so not all of it need apply to this organism.
Class: Cellular Processes > Cellular community - eukaryotes

Tight junctions (TJs) are essential for establishing a selectively permeable barrier to diffusion through the paracellular space between neighboring cells. TJs are composed of at least three types of transmembrane protein -occludin, claudin and junctional adhesion molecules (JAMs)- and a cytoplasmic 'plaque' consisting of many different proteins that form large complexes. These are proposed to be involved in junction assembly, barrier regulation, cell polarity, gene transcription, and other pathways.

[Interactions and regulation (reference wiring, genes placed by orthology)]
crb3a binds pard6gb/pard6a/pard6b and pals1a/pals1b.
pard6gb/pard6a/pard6b binds pals1a/pals1b and prkci/prkcz.
prkci/prkcz binds amot/amotl2a/130197969 [AMOTL].
prkci/prkcz activates pard3aa/130198373 [PARD3] and llgl1/llgl2 by phosphorylation.
amot/amotl2a/130197969 [AMOTL] inhibits arhgap17b/arhgap17a.
arhgap17b/arhgap17a inhibits cdc42l/130199341 [CDC42]/130208099 [CDC42] and rac1b/130203598 [RAC1].
pard3aa/130198373 [PARD3] inhibits tiam1b/130191723 [TIAM1].
tiam1b/130191723 [TIAM1] activates rac1b/130203598 [RAC1].
llgl1/llgl2 binds dlg1b/dlg1a and scrib.
pals1a/pals1b binds mpp4b, patj and si:dkey-92j12.5/130211601 [MPDZ].
patj binds amot/amotl2a/130197969 [AMOTL].
si:dkey-92j12.5/130211601 [MPDZ] binds amot/amotl2a/130197969 [AMOTL].
cdc42l/130199341 [CDC42]/130208099 [CDC42] activates pard6gb/pard6a/pard6b.
ppp2cab group (ppp2cab, ppp2r1bb, ppp2r2ca, ppp2r2aa, ppp2r2ab, ppp2r2d, 130196398 [PPP2C], 130209935 [PPP2C], 130209842 [PPP2R2], 130210240 [PPP2R2]) inhibits prkci/prkcz by dephosphorylation.
nf2b inhibits amot/amotl2a/130197969 [AMOTL].
cldni group (cldni, cldnk, cldn15la, cldn35, cldn34a, cldn26, cldn5a, cldn18, cldn1, cldn11a, cldn23l, cldn10l2, cldn10a, cldn5b, cldn23.1, cldn11b, cldn19, cldn8.1, cldn8.2, cldne, cldn2, cldn15a, cldn7a, cldn12, 130188706 [CLDN], 130189140 [CLDN], 130190228 [CLDN], 130190431 [CLDN], 130191663 [CLDN], 130191881 [CLDN], 130192052 [CLDN], 130192053 [CLDN], 130193702 [CLDN], 130193752 [CLDN], 130194025 [CLDN], 130201869 [CLDN], 130204398 [CLDN], 130204413 [CLDN], 130204612 [CLDN], 130208214 [CLDN], 130208968 [CLDN], 130210649 [CLDN], 130210650 [CLDN], 130210768 [CLDN], 130210777 [CLDN], 130210778 [CLDN], 130210857 [CLDN], 130210872 [CLDN], 130210940 [CLDN], 130210945 [CLDN], 130211068 [CLDN], 130212284 [CLDN], 130212299 [CLDN]) binds cldni group.
cldni group binds tjp3, pard3aa/130198373 [PARD3] and tjp1a/tjp1b.
tjp3 binds patj.
tjp1a/tjp1b binds tjap1.
tjap1 binds the complex of dlg3 + dlg2.
tjp1a/tjp1b binds cgnb/cgna and cgnl1/130195433 [CGNL1].
cgnb/cgna activates gata4.
cgnb/cgna inhibits arhgef2a.
arhgef2a activates rhoab group (rhoab, rhoca, 130199147 [RHOA], 130199381 [RHOA], 130199386 [RHOA], 130208155 [RHOA]).
rhoab group activates gata4.
gata4 induces expression of cldni group.
cgnl1/130195433 [CGNL1] inhibits arhgef2a.
si:ch73-61d6.3 binds si:ch73-61d6.3.
si:ch73-61d6.3 binds pard3aa/130198373 [PARD3] and tjp1a/tjp1b.
f11r.1 group (f11r.1, jam2a, jam2b, jam3a, 130191864 [JAM3]) binds f11r.1 group.
f11r.1 group binds pard3aa/130198373 [PARD3] and tjp1a/tjp1b.
popdc1 binds popdc1.
popdc1 binds tjp1a/tjp1b.
nedd4a/nedd4l ubiquitinates dlg3.
marveld3/si:ch211-191a24.4 binds marveld3/si:ch211-191a24.4.
cftr binds tjp1a/tjp1b and nherf1a/130188232 [SLC9A3R1].
nherf1a/130188232 [SLC9A3R1] binds ezra group (ezra, ezrb, msna, 130204421 [RDX], 130210170 [MSN]).
ezra group binds actb2/actb1/130197323 [ACTB_G1].
hspa4b/hspa4a inhibits tjp1a/tjp1b.
mapk8b group (mapk8b, mapk10, mapk8a, mapk9) activates jun/130197944 [JUN] by phosphorylation.
The complex of cdk4 + sympk binds cdk4.
The complex of cdk4 + sympk activates ccnd1/130194907 [CCND1].
The complex of cdk4 + sympk induces expression of pcna.
The complex of cdk4 + sympk represses expression of erbb2 and 130204236 [RUNX1].
Calcium cation activates map3k5/si:ch211-1i11.3.
map3k5/si:ch211-1i11.3 activates map2k7.
map2k7 activates mapk8b group.
mapk8b group activates src/130208564 [SRC].
src/130208564 [SRC] activates tjp1a/tjp1b and si:ch73-61d6.3 by phosphorylation.
prkcea/130207122 [PRKCE] activates ezra group by phosphorylation.
tjp1a/tjp1b binds hcls1/130193018 [CTTN] and vaspb.
cgnb/cgna binds arhgef18a.
arhgef18a activates rhoab group.
arhgef18a binds patj.
rhoab group activates rock2a/130202379 [ROCK2].
rock2a/130202379 [ROCK2] activates myl2b.
hcls1/130193018 [CTTN] binds actr2a group (actr2a, arpc4, arpc3, arpc1a, arpc1b, arpc2, zgc:101810, 130201520 [ACTR3], 130204554 [ACTR3], 130194409 [ARPC5], 130208391 [ARPC4], zgc:86896), actb2/actb1/130197323 [ACTB_G1] and wasb/130192696 [WHAMM].
ppp2cab group inhibits si:ch73-61d6.3 by dephosphorylation.
The complex of actr2a group + actb2/actb1/130197323 [ACTB_G1] + wasb/130192696 [WHAMM] binds actr2a group.
pard3aa/130198373 [PARD3] activates patj.
rab13 inhibits prkacaa group (prkacaa, prkacba, prkacbb, 130190218 [PKA]).
prkacaa group activates vaspb by phosphorylation.
igsf5b/igsf5a binds igsf5b/igsf5a.
igsf5b/igsf5a binds 130199905 [AIP3]/130207937 [AIP3].
130199905 [AIP3]/130207937 [AIP3] binds 130209240 [SYNPO] and actn1/actn4.
actn1/actn4 binds micall2a.
micall2a binds rab8b/130193748 [RAB8A]/130198510 [RAB8A] and rab13.
prkci/prkcz inhibits epb41l4b by phosphorylation.
prkci/prkcz binds pard6gb/pard6a/pard6b.
prkci/prkcz activates stk11 by phosphorylation.
epb41l4b activates arhgef18a.
stk11 activates prkaa2 group (prkaa2, prkaa1, prkab1b, prkab2, prkag3b, prkag3a, prkag1, 130198141 [PRKAG]) by phosphorylation.
stk11 activates arhgef18a.
prkaa2 group indirectly activates myl2b by phosphorylation.
myl2b activates myl6 group (myl6, myl9b, myl12.2, myl12.1, 130188120 [MYH9s], 130188894 [MYH9s], 130189504 [MYH9s], 130189518 [MYH9s], 130189643 [MYH9s], zgc:153867).
actb2/actb1/130197323 [ACTB_G1] binds 130209240 [SYNPO] and actn1/actn4.
130196338 [MARVELD2] binds 130196338 [MARVELD2].
130196338 [MARVELD2] binds tjp1a/tjp1b and 130198983 [TUBA] group (130198983 [TUBA], 130199111 [TUBA], 130199137 [TUBA], 130199545 [TUBA], 130199546 [TUBA], 130199547 [TUBA], 130199706 [TUBA], 130199707 [TUBA], 130200092 [TUBA], 130200776 [TUBA], 130204229 [TUBA], 130204359 [TUBA], 130204757 [TUBA], 130204760 [TUBA], 130207983 [TUBA]).
130198983 [TUBA] group activates cdc42l/130199341 [CDC42]/130208099 [CDC42].
cdc42l/130199341 [CDC42]/130208099 [CDC42] activates wasb/130192696 [WHAMM].
wasb/130192696 [WHAMM] binds actr2a group and actb2/actb1/130197323 [ACTB_G1].
actr2a group binds actb2/actb1/130197323 [ACTB_G1].
tjp1a/tjp1b binds 130198983 [TUBA] group.
f11r.1 binds f11r.1.
f11r.1 binds afdna.
afdna binds tjp1a group (tjp1a, tjp1b, tjp2a, 130196518 [TJP2]) and 130199451 [RAP1A]/130207780 [RAP1A].
130199451 [RAP1A]/130207780 [RAP1A] indirectly activates itgb1a.
tjp1a group binds rapgef2b.
rapgef2b activates rap2c.
rap2c inhibits rhoab group.
f11r.1 binds 130191762 [RAPGEF6] and tjp1a group.
130191762 [RAPGEF6] activates 130199451 [RAP1A]/130207780 [RAP1A].

[Genes]
zgc:86896 (130188054): actin-related protein 2/3 complex subunit 1A-A isoform X1 [K05757]
dlg2 (130188091): disks large homolog 2 isoform X1 [K12075]
130188120: myosin-9-like isoform X1 [K10352]
llgl1 (130188133): lethal(2) giant larvae protein homolog 1 [K06094]
130188232: Na(+)/H(+) exchange regulatory cofactor NHE-RF1-like isoform X1 [K13365]
rac1b (130188305): ras-related C3 botulinum toxin substrate 1b [K04392]
prkacaa (130188307): protein kinase, cAMP-dependent, catalytic, alpha, genome duplicate a isoform X1 [K04345; EC 2.7.11.11]
micall2a (130188485): MICAL-like protein 2a [K21068]
cldni (130188497): claudin i [K06087]
nf2b (130188701): NF2, moesin-ezrin-radixin like (MERLIN) tumor suppressor b [K16684]
130188706: claudin-4-like isoform X1 [K06087]
130188894: myosin-10-like [K10352]
130189140: claudin-4-like [K06087]
arhgap17b (130189161): rho GTPase-activating protein 17b isoform X1 [K20638]
crb3a (130189200): protein crumbs homolog 3a [K06090]
cldnk (130189239): claudin k [K06087]
actb2 (130189340): actin, cytoplasmic 2 [K05692]
130189504: myosin-9-like [K10352]
130189518: myosin-10 isoform X1 [K10352]
actr2a (130189556): actin-related protein 2-A [K17260]
130189643: myosin-11-like isoform X1 [K10352]
si:dkey-92j12.5 (130189977): multiple PDZ domain protein isoform X1 [K06095]
map2k7 (130190042): dual specificity mitogen-activated protein kinase kinase 7 isoform X1 [K04431; EC 2.7.12.2]
130190218: cAMP-dependent protein kinase catalytic subunit alpha-like [K04345; EC 2.7.11.11]
130190228: claudin-4-like [K06087]
ppp2r2ca (130190328): protein phosphatase 2, regulatory subunit B, gamma a [K04354]
130190431: claudin-7-A-like [K06087]
arpc1a (130190571): actin-related protein 2/3 complex subunit 1A [K05757]
arpc1b (130190579): actin-related protein 2/3 complex subunit 1B [K05757]
actb1 (130190730): actin, cytoplasmic 1 isoform X1 [K05692]
dlg1b (130190911): discs large homolog 1-like protein isoform X1 [K12076]
cldn15la (130190940): claudin 15-like a [K06087]
tjap1 (130191148): LOW QUALITY PROTEIN: tight junction-associated protein 1 [K06105]
msna (130191558): moesin a isoform X1 [K05763]
pard6gb (130191597): par-6 family cell polarity regulator gamma b isoform X1 [K06093]
130191663: uncharacterized protein LOC130191663 [K06087]
130191723: T-lymphoma invasion and metastasis-inducing protein 1 [K05731]
130191762: Rap guanine nucleotide exchange factor 6 [K08020]
130191864: junctional adhesion molecule 3 [K06785]
130191881: claudin-15-like [K06087]
f11r.1 (130191995): F11 receptor, tandem duplicate 1 [K06089]
130192052: claudin-like protein ZF-A89 [K06087]
130192053: claudin-4-like [K06087]
ccnd1 (130192280): G1/S-specific cyclin-D1 isoform X1 [K04503]
cldn35 (130192294): claudin-4 [K06087]
nedd4a (130192409): E3 ubiquitin-protein ligase NEDD4-like isoform X1 [K10591; EC 2.3.2.26]
cgnl1 (130192457): cingulin-like protein 1 isoform X1 [K21110]
marveld3 (130192546): LOW QUALITY PROTEIN: MARVEL domain-containing protein 3 [K21099]
tjp1a (130192633): tight junction protein ZO-1 [K05701]
130192696: WASP homolog-associated protein with actin, membranes and microtubules [K20479]
cgnb (130192991): cingulin isoform X1 [K06102]
130193018: src substrate cortactin-like isoform X1 [K06106]
patj (130193419): inaD-like protein isoform X1 [K06092]
prkacba (130193455): protein kinase, cAMP-dependent, catalytic, beta a isoform X1 [K04345; EC 2.7.11.11]
cldn34a (130193535): claudin-34 [K06087]
si:ch73-61d6.3 (130193537): occludin [K06088]
dlg1a (130193617): disks large homolog 1 isoform X1 [K12076]
si:ch211-191a24.4 (130193635): MARVEL domain-containing protein 3 [K21099]
130193702: claudin-18-like isoform X1 [K06087]
130193748: ras-related protein Rab-8A [K07901]
130193752: claudin-19 [K06087]
tjp3 (130193998): tight junction protein ZO-3 isoform X1 [K06097]
130194025: putative claudin-24 [K06087]
amotl2a (130194354): angiomotin-like 2a isoform X1 [K06104]
130194409: actin-related protein 2\/3 complex subunit 5-like [K05754]
prkaa2 (130194460): 5'-AMP-activated protein kinase catalytic subunit alpha-2 [K07198; EC 2.7.11.31]
jun (130194485): transcription factor AP-1 [K04448]
cftr (130194626): cystic fibrosis transmembrane conductance regulator isoform X1 [K05031; EC 5.6.1.6]
tjp1b (130194721): tight junction protein ZO-1 isoform X1 [K05701]
130194907: G1/S-specific cyclin-D1 [K04503]
rab8b (130194954): ras-related protein Rab-8B [K07902]
arhgef2a (130195230): rho guanine nucleotide exchange factor 1a isoform X1 [K12791]
130195433: cingulin-like protein 1 [K21110]
pard6a (130195686): partitioning defective 6 homolog alpha [K06093]
myl2b (130196123): myosin, light chain 2b, regulatory, cardiac, slow isoform X1 [K10351]
130196338: uncharacterized protein LOC130196338 [K17291]
130196398: serine/threonine-protein phosphatase 2A catalytic subunit beta isoform isoform X1 [K04382; EC 3.1.3.16]
prkab1b (130196443): 5'-AMP-activated protein kinase subunit beta-1b isoform X1 [K07199]
pcna (130196459): proliferating cell nuclear antigen [K04802]
130196518: tight junction protein 2 [K06098]
cldn26 (130196543): putative claudin-24 [K06087]
cldn5a (130197007): claudin 5a [K06087]
ppp2r2aa (130197072): serine/threonine-protein phosphatase 2A 55 kDa regulatory subunit B alpha isoform [K04354]
130197323: actin, cytoplasmic 2-like [K05692]
stk11 (130197517): serine/threonine-protein kinase STK11 [K07298; EC 2.7.11.1]
arhgef18a (130197583): rho guanine nucleotide exchange factor 18a isoform X1 [K21066]
prkci (130197818): protein kinase C iota type [K06069; EC 2.7.11.13]
prkab2 (130197906): 5'-AMP-activated protein kinase subunit beta-2 isoform X1 [K07199]
130197944: transcription factor Jun-like [K04448]
130197969: angiomotin like [K06104]
130198141: 5'-AMP-activated protein kinase, regulatory gamma subunit [K07200]
cldn18 (130198146): claudin-18 [K06087]
prkacbb (130198180): LOW QUALITY PROTEIN: protein kinase, cAMP-dependent, catalytic, beta b [K04345; EC 2.7.11.11]
130198373: partitioning defective protein 3 [K04237]
cldn1 (130198462): claudin-1 [K06087]
130198510: ras-related protein Rab-8A-like [K07901]
myl12.2 (130198641): myosin, light chain 12, genome duplicate 2 [K12757]
pard6b (130198886): partitioning defective 6 homolog beta [K06093]
130198983: tubulin alpha chain-like isoform X1 [K07374]
wasb (130199033): WASP actin nucleation promoting factor b [K05747]
130199111: tubulin alpha-1C chain-like [K07374]
130199137: tubulin alpha-1B chain-like [K07374]
130199147: rho-related GTP-binding protein RhoA-C-like [K04513]
rhoab (130199269): rho-related GTP-binding protein RhoA-B [K04513]
130199341: cell division control protein 42 homolog isoform X1 [K04393]
130199381: rho-related GTP-binding protein RhoA-C-like [K04513]
130199386: rho-related GTP-binding protein RhoA-D [K04513]
130199451: Ras-related protein Rap-1A [K04353]
130199545: tubulin alpha chain-like [K07374]
130199546: tubulin alpha-1B chain [K07374]
130199547: tubulin alpha chain [K07374]
src (130199605): proto-oncogene tyrosine-protein kinase Src isoform X1 [K05704; EC 2.7.10.2]
zgc:153867 (130199617): myosin light polypeptide 6 isoform X1 [K12751]
130199706: tubulin alpha-1C chain-like [K07374]
130199707: tubulin alpha-1B chain-like [K07374]
prkcz (130199768): protein kinase C zeta type [K18952; EC 2.7.11.13]
130199905: atrophin-1 interacting protein 3 (BAI1-associated protein 1) [K05631]
130200092: tubulin alpha-1C chain-like [K07374]
cacna1db (130200179): voltage-dependent L-type calcium channel subunit alpha-1D isoform X1 [K04851]
hcls1 (130200633): src substrate protein p85-like isoform X1 [K06106]
130200776: tubulin alpha chain-like [K07374]
ezra (130201220): ezrin a [K08007]
pals1a (130201226): protein PALS1 [K06091]
actn1 (130201236): alpha-actinin-1 isoform X1 [K05699]
cldn11a (130201483): claudin-11a [K06087]
prkag3b (130201489): 5'-AMP-activated protein kinase subunit gamma-3b [K07200]
130201520: actin-related protein 3-like [K18584]
cldn23l (130201689): claudin-23 [K06087]
130201869: claudin-20-like [K06087]
rock2a (130201873): rho-associated protein kinase 2 isoform X1 [K17388; EC 2.7.11.39]
ezrb (130202275): ezrin b [K08007]
130202379: rho-associated protein kinase 2-like isoform X1 [K17388; EC 2.7.11.39]
gata4 (130202471): transcription factor GATA-4 isoform X1 [K09183]
pals1b (130202743): MAGUK p55 subfamily member 5b isoform X1 [K06091]
afdna (130202911): afadin isoform X1 [K05702]
map3k5 (130203090): mitogen-activated protein kinase kinase kinase 5 [K04426; EC 2.7.11.25]
llgl2 (130203142): LLGL scribble cell polarity complex component 2 isoform X1 [K06094]
prkcea (130203303): protein kinase C epsilon type [K18050; EC 2.7.11.13]
erbb2 (130203325): receptor tyrosine-protein kinase erbB-2 [K05083; EC 2.7.10.1]
mapk8b (130203361): mitogen-activated protein kinase 8 [K04440; EC 2.7.11.24]
arhgap17a (130203503): rho GTPase-activating protein 17a isoform X1 [K20638]
130203598: ras-related C3 botulinum toxin substrate 1-like [K04392]
nherf1a (130203646): Na(+)/H(+) exchange regulatory cofactor NHE-RF1a [K13365]
cldn10l2 (130203857): claudin-10 [K06087]
130204229: tubulin alpha chain [K07374]
130204236: runt-related transcription factor 1-like [K08367]
mpp4b (130204261): MAGUK p55 subfamily member 4 isoform X1 [K21109]
prkag3a (130204356): 5'-AMP-activated protein kinase subunit gamma-1 isoform X1 [K07200]
130204359: tubulin alpha-1B chain-like isoform X1 [K07374]
cldn10a (130204397): claudin-10a [K06087]
130204398: claudin-10-like [K06087]
130204413: claudin-34-like [K06087]
130204421: radixin isoform X1 [K05762]
130204554: actin-related protein 3 [K18584]
130204612: claudin-10-like [K06087]
arpc2 (130204648): actin-related protein 2/3 complex subunit 2 [K05758]
jam2a (130204664): junctional adhesion molecule 2A isoform X1 [K06735]
130204757: tubulin alpha chain isoform X1 [K07374]
130204760: tubulin alpha-1C chain-like [K07374]
ppp2r2ab (130204933): serine/threonine-protein phosphatase 2A 55 kDa regulatory subunit B alpha isoform isoform X1 [K04354]
arpc3 (130205032): actin-related protein 2/3 complex subunit 3 [K05756]
tjp2a (130205216): tight junction protein ZO-2a isoform X1 [K06098]
nedd4l (130205298): E3 ubiquitin-protein ligase NEDD4-like isoform X1 [K13305; EC 2.3.2.26]
mapk10 (130205358): mitogen-activated protein kinase 10 isoform X1 [K04440; EC 2.7.11.24]
prkaa1 (130205448): 5'-AMP-activated protein kinase catalytic subunit alpha-1 [K07198; EC 2.7.11.31]
cldn5b (130205543): claudin-5b [K06087]
jam2b (130205547): junctional adhesion molecule 2b isoform X1 [K06735]
cldn23.1 (130205598): claudin 23a [K06087]
scrib (130205894): protein scribble homolog [K16175]
pard3aa (130205917): partitioning defective 3 homolog [K04237]
myl12.1 (130205921): myosin, light chain 12, genome duplicate 1 [K12757]
popdc1 (130205980): blood vessel epicardial substance isoform X1 [K21108]
cldn11b (130206126): claudin-11b [K06087]
itgb1a (130206209): integrin beta-1a isoform X1 [K05719]
mapk8a (130206778): mitogen-activated protein kinase 8 isoform X1 [K04440; EC 2.7.11.24]
ppp2r2d (130206788): serine/threonine-protein phosphatase 2A 55 kDa regulatory subunit B delta isoform [K04354]
sympk (130206814): symplekin [K06100]
130207122: protein kinase C epsilon type-like [K18050; EC 2.7.11.13]
cldn19 (130207762): claudin-19 isoform X1 [K06087]
130207780: Ras-related protein Rap-1A [K04353]
rhoca (130207902): ras homolog family member Ca [K04513]
130207937: atrophin-1 interacting protein 3 (BAI1-associated protein 1) [K05631]
130207983: tubulin alpha-1B chain-like isoform X1 [K07374]
130208099: cell division control protein 42 homolog isoform X1 [K04393]
130208155: rho-related GTP-binding protein RhoA-B [K04513]
130208214: claudin-14-like [K06087]
myl9b (130208232): myosin regulatory light polypeptide 9b [K12755]
cacna1da (130208331): calcium channel, voltage-dependent, L type, alpha 1D subunit, a [K04851]
arpc4 (130208377): actin-related protein 2/3 complex subunit 4 [K05755]
130208391: actin-related protein 2\/3 complex subunit 4-like [K05755]
cdk4 (130208515): cyclin-dependent kinase 4 [K02089; EC 2.7.11.22]
130208564: proto-oncogene tyrosine-protein kinase Src-like isoform X1 [K05704; EC 2.7.10.2]
myl6 (130208849): myosin light polypeptide 6 isoform X1 [K12751]
prkag1 (130208869): 5'-AMP-activated protein kinase subunit gamma-1 isoform X1 [K07200]
130208968: claudin-10-like [K06087]
dlg3 (130209231): disks large homolog 3 isoform X1 [K21098]
130209240: synaptopodin [K21112]
hspa4b (130209409): heat shock 70 kDa protein 4b isoform X1 [K09489]
mapk9 (130209426): mitogen-activated protein kinase 9 [K04440; EC 2.7.11.24]
rapgef2b (130209824): rap guanine nucleotide exchange factor 2 isoform X1 [K08018]
130209842: serine/threonine-protein phosphatase 2A regulatory subunit B [K04354]
rap2c (130209924): ras-related protein Rap-2c [K07839]
130209935: serine/threonine-protein phosphatase 2A catalytic subunit alpha isoform-like [K04382; EC 3.1.3.16]
130210170: moesin-like isoform X1 [K05763]
130210240: serine/threonine-protein phosphatase 2A regulatory subunit B [K04354]
actn4 (130210317): alpha-actinin-4 isoform X1 [K05699]
tiam1b (130210358): rho guanine nucleotide exchange factor TIAM1 isoform X1 [K05731]
jam3a (130210488): junctional adhesion molecule 3B [K06785]
130210649: claudin-4-like [K06087]
130210650: claudin-4-like [K06087]
130210768: claudin-4-like [K06087]
130210777: claudin-4-like isoform X1 [K06087]
130210778: claudin-4-like [K06087]
amot (130210791): angiomotin isoform X1 [K16819]
130210857: claudin-4-like [K06087]
130210872: claudin-4-like [K06087]
ppp2r1bb (130210873): serine/threonine-protein phosphatase 2A 65 kDa regulatory subunit A beta isoform [K03456]
cldn8.1 (130210874): claudin-8 [K06087]
cldn8.2 (130210899): claudin-8 [K06087]
130210940: claudin-4-like [K06087]
130210945: claudin-4-like [K06087]
vaspb (130210962): vasodilator-stimulated phosphoprotein isoform X1 [K06274]
130211068: claudin-4-like [K06087]
cldne (130211128): claudin e [K06087]
igsf5b (130211190): immunoglobulin superfamily member 5 isoform X1 [K06786]
ppp2cab (130211208): serine/threonine-protein phosphatase 2A catalytic subunit alpha isoform [K04382; EC 3.1.3.16]
cldn2 (130211270): claudin-2 [K06087]
130211601: multiple PDZ domain protein [K06095]
zgc:101810 (130211686): actin-related protein 2 [K17260]
cldn15a (130211797): claudin-15a [K06087]
hspa4a (130211871): heat shock 70 kDa protein 4a isoform X1 [K09489]
cldn7a (130211921): claudin-7-A isoform X1 [K06087]
igsf5a (130212059): immunoglobulin superfamily member 5 [K06786]
130212284: claudin-4-like [K06087]
130212299: claudin-4-like [K06087]
cldn12 (130212627): claudin-12 [K06087]
si:ch211-1i11.3 (130212975): mitogen-activated protein kinase kinase kinase 5 isoform X1 [K04426; EC 2.7.11.25]
cgna (130213146): cingulin [K06102]
rab13 (130213167): ras-related protein Rab-13 [K06109]
epb41l4b (130213348): band 4.1-like protein 4B [K21111]
cdc42l (130213488): cell division cycle 42, like [K04393]

[Compounds on the reference map, across all species]
Calcium cation

[Related pathways]
Adherens junction; Regulation of actin cytoskeleton
